Reactions with no subsystem in unclassified Ruminococcus (metagenomic species pangenome msp_0210) (part 3 of 3)
Subsystem of Gut microbiome atlas model msp_0210, a genome-scale metabolic model of unclassified Ruminococcus (metagenomic species pangenome msp_0210). It holds 424 reactions.

424. Alditol:NADP+ 1-oxidoreductase (rxn06253), EC 1.1.1.21
   NADP + Alditol <=> NADPH + H+ + Aldose  (cytosol)